MapMan bin: Chromatin organisation > post-translational histone modification > histone lysine methylation > class-I histone methyltransferase activities > PRC2 histone methylation complex > associated protein factors > histone H3 demethylase (ICU11/CP)
Species: Oryza sativa ssp. indica
Database: MapMan bin assignment (PLAZA 5.0)
Identifier: 12.3.3.2.1.2.7
Parent bin: Chromatin organisation > post-translational histone modification > histone lysine methylation > class-I histone methyltransferase activities > PRC2 histone methylation complex > associated protein factors

Genes assigned to this bin (2):
- OsR498G0101064300.01
- OsR498G0100274900.01
